EMBL GEMs Thermobifida fusca YX: Carbohydrates and related molecules
Organism: Thermobifida fusca YX
6 reactions and 3 genes.
The model file names no subsystems; reactions are grouped by the subsystem or pathway that their identifiers have in BiGG, VMH, KEGG or MetaCyc, so a group may be only a fragment of its pathway.

1. Alpha amylase, EC 3.2.1.1
   Starch => Dextrin  (extracellular space)
   Genes: TFU_RS04920

2. Aldehyde dehydrogenase  propanal  NAD
   H2O + NAD+ + Propanal => 2 H+ + NADH + Propionate (n-C3:0)  (cytosol)
   Genes: WP_011291902.1

3. Aldehyde dehydrogenase  aminoacetaldehyde  NAD
   H2O + NAD+ + Aminoacetaldehyde => Glycine + H+ + NADH  (cytosol)
   Genes: WP_011291902.1

4. Aldehyde dehydrogenase  hexanal  NAD, EC 1.2.1.3, 1.2.1.36, 1.2.1.48
   H2O + NAD+ + Hexanal => 2 H+ + Hexanoate (n-C6:0) + NADH  (cytosol)
   Genes: WP_011291902.1

5. Arabinose reductase, EC 1.1.1.2, 1.1.1.21
   L-Arabinose + H+ + NADPH <=> NADP+ + L Arabinitol  (cytosol)
   Genes: TFU_RS08310

6. Inositol catabolic reactions  lumped
   ATP + 2-Inosose => ADP + Dihydroxyacetone phosphate + 2 H+ + Malonate semialdehyde  (cytosol)